Nitrotoluene degradation - Nordella sp. HKS 07
KEGG pathway noh00633
Organism: Nordella sp. HKS 07 (Prokaryotes > Bacteria > Alphaproteobacteria > Nordella)
The steps and any description are KEGG's general ones. This genome's genes are matched to them by orthology.
Class: Metabolism > Xenobiotics biodegradation and metabolism

Reactions:
- 2,4-Dinitrotoluene => 4-Methyl-5-nitrocatechol. 2,4-Dinitrotoluene + NADH + Oxygen + H+ <=> 4-Methyl-5-nitrocatechol + NAD+ + Nitrite (R09233, EC 1.14.12.24). Catalysed by naphthalene 1,2-dioxygenase ferredoxin reductase component: G5V57_28305.
